7-cyano-7-deazaguanine biosynthesis in Leptospira harrisiae

Class: Purine metabolism. Proteins placed by automatic annotation (unreviewed entries).

Member: 6-carboxytetrahydropterin synthase (EC 4.1.2.50). Genes: queD (CH364_15930, A0A2N0AHD8), CH364_11210 (A0A2N0AK90)
  7,8-dihydroneopterin 3'-triphosphate + H2O = 6-carboxy-5,6,7,8-tetrahydropterin + triphosphate + acetaldehyde + 2 H(+) [RHEA:27966]
Member: 7-carboxy-7-deazaguanine synthase (EC 4.3.99.3). Genes: queE (CH364_14945, A0A2N0AGR9)
  6-carboxy-5,6,7,8-tetrahydropterin + H(+) = 7-carboxy-7-carbaguanine + NH4(+) [RHEA:27974]
Member: 7-cyano-7-deazaguanine synthase (EC 6.3.4.20). Genes: queC (CH364_15935, A0A2N0AHG4)
  7-carboxy-7-carbaguanine + NH4(+) + 2 ATP = 7-cyano-7-carbaguanine + 2 AMP + 2 diphosphate + 2 H(+) [RHEA:27982]
